Organism: Punica granatum
Source: MapMan bin assignment (PLAZA 5.0)

Genes assigned to this bin (4):
PGR004G2819, PGR031G3536, PGR083G1088, PGR142G3188

MapMan bin: Phytohormone action > brassinosteroid > perception and signal transduction > receptor complex > receptor protein kinase (BRI/BRL)
Identifier: 11.3.2.1.1
Parent bin: Phytohormone action > brassinosteroid > perception and signal transduction > receptor complex
